MapMan bin: Chromatin organisation > post-translational histone modification > histone deacetylation > HD1 histone deacetylase family
Species: Brassica rapa
Database: MapMan bin assignment (PLAZA 5.0)
Identifier: 12.3.2.1
Parent bin: Chromatin organisation > post-translational histone modification > histone deacetylation
Child terms with annotated genes: Chromatin organisation > post-translational histone modification > histone deacetylation > HD1 histone deacetylase family > class-I histone deacetylase activities (27); Chromatin organisation > post-translational histone modification > histone deacetylation > HD1 histone deacetylase family > class-II histone deacetylase (6); Chromatin organisation > post-translational histone modification > histone deacetylation > HD1 histone deacetylase family > class-III histone deacetylase (1)

Chromatin organisation > post-translational histone modification > histone deacetylation > HD1 histone deacetylase family > class-I histone deacetylase activities (27):
BraA03t13976Z, BraA06t24659Z, BraA06t25932Z, BraA06t25265Z, BraA01t03017Z, BraA07t31218Z, BraA06t23924Z, BraA09t41933Z, BraA06t25025Z, BraA09t41319Z, BraA01t04659Z, BraA09t36593Z, BraA07t31612Z, BraA09t39994Z, BraA09t36462Z, BraA03t09733Z, BraA03t10012Z, BraA03t11727Z, BraA06t24661Z, BraA01t04514Z, BraA08t34920Z, BraA02t05257Z, BraA05t19533Z, BraA02t07004Z, BraA07t30756Z,
BraA10t44878Z, BraA06t25022Z

Chromatin organisation > post-translational histone modification > histone deacetylation > HD1 histone deacetylase family > class-II histone deacetylase (6):
- BraA01t00463Z
- BraA02t09080Z
- BraA03t13797Z
- BraA05t21952Z
- BraA09t36371Z
- BraA09t41933Z

Chromatin organisation > post-translational histone modification > histone deacetylation > HD1 histone deacetylase family > class-III histone deacetylase (1):
BraA06t26580Z
